Galactose metabolism in Clostridium butyricum E4 str. BoNT E BL5262

Class: Carbohydrate metabolism. Proteins placed by automatic annotation (unreviewed entries).

Member: galactokinase (EC 2.7.1.6). Genes: galK (CLP_0282, C4IMA3)
  alpha-D-galactose + ATP = alpha-D-galactose 1-phosphate + ADP + H(+) [RHEA:13553]
Member: UDP-glucose--hexose-1-phosphate uridylyltransferase (EC 2.7.7.12). Genes: galT (CLP_0280, C4IMA1)
  alpha-D-galactose 1-phosphate + UDP-alpha-D-glucose = alpha-D-glucose 1-phosphate + UDP-alpha-D-galactose [RHEA:13989]
Member: UDP-glucose 4-epimerase (EC 5.1.3.2). Genes: galE (CLP_3340, C4IDB1), galE (CLP_0281, C4IMA2)
  UDP-alpha-D-glucose = UDP-alpha-D-galactose [RHEA:22168]
